S phase

Organism: Coffea canephora
Source: Plant Reactome R-CCN-9675781; GO: mitotic S phase (GO:0000084)

Inferred computationally, by protein orthology, from the curated rice pathway; names of forms and residue numbers follow that pathway's proteins.

Parent pathway: Mitosis
Child pathways:
- Synthesis of DNA

Members (sub-pathways included) (33): GSCOC_T00000276001, GSCOC_T00001051001, GSCOC_T00004986001, GSCOC_T00008008001, GSCOC_T00009125001, GSCOC_T00010419001, GSCOC_T00012128001, GSCOC_T00013677001, GSCOC_T00014218001, GSCOC_T00015468001, GSCOC_T00016401001, GSCOC_T00017407001, GSCOC_T00017704001, GSCOC_T00018674001, GSCOC_T00021380001, GSCOC_T00022128001, GSCOC_T00022787001, GSCOC_T00024123001, GSCOC_T00029482001, GSCOC_T00029889001, GSCOC_T00030260001, GSCOC_T00031910001, GSCOC_T00031956001, GSCOC_T00031957001, GSCOC_T00036068001, GSCOC_T00038196001, GSCOC_T00038273001, GSCOC_T00039257001, GSCOC_T00039906001, GSCOC_T00040570001, GSCOC_T00042000001, GSCOC_T00042759001, GSCOC_T00043163001